# Tyrosine metabolism - Chelativorans sp. AA-79
KEGG pathway chea00350
Organism: Chelativorans sp. AA-79 (Prokaryotes > Bacteria > Alphaproteobacteria > Chelativorans)
Projected from a reference pathway through KEGG orthologs, so not all of it need apply to this organism.
Class: Metabolism > Amino acid metabolism

[Tyrosine degradation, tyrosine => homogentisate (module M00044, partly present)]
1) L-Tyrosine <=> 3-(4-Hydroxyphenyl)pyruvate. L-Tyrosine + 2-Oxoglutarate <=> 3-(4-Hydroxyphenyl)pyruvate + L-Glutamate (R00734, EC 2.6.1.1, 2.6.1.9). Catalysed by aspartate aminotransferase: PVE73_09815; histidinol-phosphate aminotransferase: hisC (PVE73_03600), PVE73_16420.
2) 3-(4-Hydroxyphenyl)pyruvate => Homogentisate. 3-(4-Hydroxyphenyl)pyruvate + Oxygen <=> Homogentisate + CO2 (R02521, EC 1.13.11.27). Catalysed by 4-hydroxyphenylpyruvate dioxygenase: hppD (PVE73_10075).
3) Homogentisate => 4-Maleylacetoacetate. Homogentisate + Oxygen <=> 4-Maleylacetoacetate (R02519, EC 1.13.11.5). Catalysed by homogentisate 1,2-dioxygenase: hmgA (PVE73_05970).
4) 4-Maleylacetoacetate <=> 4-Fumarylacetoacetate (R03181, EC 5.2.1.2). Catalysed by maleylacetoacetate isomerase: maiA (PVE73_05980).
5) 4-Fumarylacetoacetate => Acetoacetate + Fumarate. Acetoacetate + Fumarate <=> 4-Fumarylacetoacetate + H2O (R01364, EC 3.7.1.2). Catalysed by fumarylacetoacetase: fahA (PVE73_05975).

[Further reactions]
* 2-Hydroxy-5-carboxymethylmuconate semialdehyde <=> 5-Carboxymethyl-2-hydroxymuconate. 2-Hydroxy-5-carboxymethylmuconate semialdehyde + NAD+ + H2O <=> 5-Carboxymethyl-2-hydroxymuconate + NADH + H+ (R04418, EC 1.2.1.60). Catalysed by 5-carboxymethyl-2-hydroxymuconic-semialdehyde dehydrogenase: hpaE (PVE73_26235).
* 5-Carboxymethyl-2-hydroxymuconate <=> 5-Carboxy-2-oxohept-3-enedioate (R04379, EC 5.3.3.10). Catalysed by 5-carboxymethyl-2-hydroxymuconate isomerase: PVE73_26240.
* 3,4-Dihydroxy-L-phenylalanine => Dopamine. 3,4-Dihydroxy-L-phenylalanine <=> Dopamine + CO2 (R02080, EC 4.1.1.28). Catalysed by aromatic-L-amino-acid/L-tryptophan decarboxylase: PVE73_18595.
* L-Tyrosine => Tyramine. L-Tyrosine <=> Tyramine + CO2 (R00736, EC 4.1.1.28). Catalysed by aromatic-L-amino-acid/L-tryptophan decarboxylase: PVE73_18595.
* 3-Fumarylpyruvate => Pyruvate + Fumarate. 3-Fumarylpyruvate + H2O <=> Fumarate + Pyruvate (R01085, EC 3.7.1.20). Catalysed by fumarylpyruvate hydrolase: PVE73_22930.
* 2-Hydroxyhepta-2,4-dienedioate => 2,4-Dihydroxyhept-2-enedioate. 2-Hydroxyhepta-2,4-dienedioate + H2O <=> 2,4-Dihydroxyhept-2-enedioate (R06897, EC 4.2.1.-). Catalysed by 2-oxo-hept-3-ene-1,7-dioate hydratase: hpaH (PVE73_26220).
* 2,4-Dihydroxyhept-2-enedioate => Succinate semialdehyde. Succinate semialdehyde + Pyruvate <=> 2,4-Dihydroxyhept-2-enedioate (R01647, EC 4.1.2.52). Catalysed by 4-hydroxy-2-oxoheptanedioate aldolase: PVE73_12375, PVE73_26215.
* Succinate semialdehyde => Succinate. Succinate semialdehyde + NAD+ + H2O <=> Succinate + NADH + H+ (R00713, EC 1.2.1.16). Catalysed by succinate-semialdehyde dehydrogenase / glutarate-semialdehyde dehydrogenase: PVE73_05945, PVE73_11225.
* Succinate semialdehyde => Succinate. Succinate semialdehyde + NADP+ + H2O <=> Succinate + NADPH + H+ (R00714, EC 1.2.1.16, 1.2.1.79). Catalysed by succinate-semialdehyde dehydrogenase / glutarate-semialdehyde dehydrogenase: PVE73_05945, PVE73_11225.
* 2-Oxohept-3-enedioate => 2,4-Dihydroxyhept-2-enedioate. 2-Oxohept-3-enedioate + H2O <=> 2,4-Dihydroxyhept-2-enedioate (R04132, EC 4.2.1.-). Catalysed by 2-oxo-hept-3-ene-1,7-dioate hydratase: hpaH.
* 3,4-Dihydroxyphenylethyleneglycol <=> 3,4-Dihydroxymandelaldehyde. 3,4-Dihydroxyphenylethyleneglycol + NAD+ <=> 3,4-Dihydroxymandelaldehyde + NADH + H+ (R04880, EC 1.1.1.1). Catalysed by alcohol dehydrogenase: PVE73_11195; S-(hydroxymethyl)glutathione dehydrogenase / alcohol dehydrogenase: PVE73_05620.
